Organism: Homo sapiens

Components:
1. TNNC2 (Troponin C, skeletal muscle, UniProt P02585)
2. C9orf78 (Splicing factor C9orf78, UniProt Q9NZ63)

hu.MAP: huMAP3_01023.1
Evidence: machine learning method evidence used in automatic assertion (ECO:0008004)

Complex: Predicted complex C9orf78-TNNC2
Complex Portal accession: CPX-10954